A KEGG organism pathway
Organism: Stegodyphus dumicola (Eukaryotes > Animals > other Arthropods > Chelicerates)
Derived from the reference map by orthology, which does not show that the pathway is active here.

Reaction sequence 1 (genes listed for only part of it):
1) 5-Phospho-alpha-D-ribose 1-diphosphate + L-Glutamine => 5-Phosphoribosylamine. 5-Phosphoribosylamine + Diphosphate + L-Glutamate <=> L-Glutamine + 5-Phospho-alpha-D-ribose 1-diphosphate + H2O (R01072, EC 2.4.2.14). Catalysed by amidophosphoribosyltransferase: 118183427.
2) 5-Phosphoribosylamine => 5'-Phosphoribosylglycinamide. ATP + 5-Phosphoribosylamine + Glycine <=> ADP + Orthophosphate + 5'-Phosphoribosylglycinamide (R04144, EC 6.3.4.13). Catalysed by phosphoribosylamine--glycine ligase / phosphoribosylglycinamide formyltransferase / phosphoribosylformylglycinamidine cyclo-ligase: Gart (118193245).
3) 5'-Phosphoribosylglycinamide => 5'-Phosphoribosyl-N-formylglycinamide. 10-Formyltetrahydrofolate + 5'-Phosphoribosylglycinamide <=> Tetrahydrofolate + 5'-Phosphoribosyl-N-formylglycinamide (R04325, EC 2.1.2.2). Catalysed by phosphoribosylamine--glycine ligase / phosphoribosylglycinamide formyltransferase / phosphoribosylformylglycinamidine cyclo-ligase: Gart.
4) 5'-Phosphoribosyl-N-formylglycinamide => 2-(Formamido)-N1-(5'-phosphoribosyl)acetamidine. ATP + 5'-Phosphoribosyl-N-formylglycinamide + L-Glutamine + H2O <=> ADP + Orthophosphate + 2-(Formamido)-N1-(5'-phosphoribosyl)acetamidine + L-Glutamate (R04463, EC 6.3.5.3). Catalysed by phosphoribosylformylglycinamidine synthase: Pfas (118185424).
5) 2-(Formamido)-N1-(5'-phosphoribosyl)acetamidine => Aminoimidazole ribotide. ATP + 2-(Formamido)-N1-(5'-phosphoribosyl)acetamidine <=> ADP + Orthophosphate + Aminoimidazole ribotide (R04208, EC 6.3.3.1). Catalysed by phosphoribosylamine--glycine ligase / phosphoribosylglycinamide formyltransferase / phosphoribosylformylglycinamidine cyclo-ligase: Gart.
6) Aminoimidazole ribotide => 5-Carboxyamino-1-(5-phospho-D-ribosyl)imidazole. Reaction R07404. No gene is listed for this step.
7) 5-Carboxyamino-1-(5-phospho-D-ribosyl)imidazole <=> 1-(5-Phospho-D-ribosyl)-5-amino-4-imidazolecarboxylate. Reaction R07405. No gene is listed for this step.
  Alternative to steps 6-7: Aminoimidazole ribotide <=> 1-(5-Phospho-D-ribosyl)-5-amino-4-imidazolecarboxylate. 1-(5-Phospho-D-ribosyl)-5-amino-4-imidazolecarboxylate <=> Aminoimidazole ribotide + CO2 (R04209, EC 4.1.1.21). Catalysed by phosphoribosylaminoimidazole carboxylase / phosphoribosylaminoimidazole-succinocarboxamide synthase: Paics (118187838).
8) 1-(5-Phospho-D-ribosyl)-5-amino-4-imidazolecarboxylate <=> 1-(5'-Phosphoribosyl)-5-amino-4-(N-succinocarboxamide)-imidazole. ATP + 1-(5-Phospho-D-ribosyl)-5-amino-4-imidazolecarboxylate + L-Aspartate <=> ADP + Orthophosphate + 1-(5'-Phosphoribosyl)-5-amino-4-(N-succinocarboxamide)-imidazole (R04591, EC 6.3.2.6). Catalysed by phosphoribosylaminoimidazole carboxylase / phosphoribosylaminoimidazole-succinocarboxamide synthase: Paics.
9) 1-(5'-Phosphoribosyl)-5-amino-4-(N-succinocarboxamide)-imidazole <=> 1-(5'-Phosphoribosyl)-5-amino-4-imidazolecarboxamide. 1-(5'-Phosphoribosyl)-5-amino-4-(N-succinocarboxamide)-imidazole <=> Fumarate + 1-(5'-Phosphoribosyl)-5-amino-4-imidazolecarboxamide (R04559, EC 4.3.2.2). Catalysed by adenylosuccinate lyase: Adsl (118203556).
10) 1-(5'-Phosphoribosyl)-5-amino-4-imidazolecarboxamide => 1-(5'-Phosphoribosyl)-5-formamido-4-imidazolecarboxamide. 10-Formyltetrahydrofolate + 1-(5'-Phosphoribosyl)-5-amino-4-imidazolecarboxamide <=> Tetrahydrofolate + 1-(5'-Phosphoribosyl)-5-formamido-4-imidazolecarboxamide (R04560, EC 2.1.2.3). Catalysed by phosphoribosylaminoimidazolecarboxamide formyltransferase / IMP cyclohydrolase: 118179280.
11) 1-(5'-Phosphoribosyl)-5-formamido-4-imidazolecarboxamide <=> IMP. IMP + H2O <=> 1-(5'-Phosphoribosyl)-5-formamido-4-imidazolecarboxamide (R01127, EC 3.5.4.10). Catalysed by phosphoribosylaminoimidazolecarboxamide formyltransferase / IMP cyclohydrolase: 118179280.

Reaction sequence 2:
1) IMP => N6-(1,2-Dicarboxyethyl)-AMP. GTP + IMP + L-Aspartate <=> GDP + Orthophosphate + N6-(1,2-Dicarboxyethyl)-AMP (R01135, EC 6.3.4.4). Catalysed by adenylosuccinate synthase: Adss (118184389).
2) N6-(1,2-Dicarboxyethyl)-AMP => AMP. N6-(1,2-Dicarboxyethyl)-AMP <=> Fumarate + AMP (R01083, EC 4.3.2.2). Catalysed by adenylosuccinate lyase: Adsl.
3) AMP <=> ADP. ATP + AMP <=> 2 ADP (R00127, EC 2.7.4.3). Catalysed by adenylate kinase: 118197666, Ak1 (118186412), 118198417; adenylate kinase: Ak6 (118193731). Alternatively: Nucleoside triphosphate + AMP <=> NDP + ADP (R00333, EC 2.7.4.10). Catalysed by nucleoside-triphosphate--adenylate kinase: Ak3 (118199354).
4) ADP <=> ATP. ATP + NDP <=> ADP + Nucleoside triphosphate (R00331, EC 2.7.4.6). Catalysed by nucleoside-diphosphate kinase: 118185227, awd (118185508), nmdyn-D7 (118186054).

Reaction sequence 3:
1) IMP => Xanthosine 5'-phosphate. IMP + NAD+ + H2O <=> Xanthosine 5'-phosphate + NADH + H+ (R01130, EC 1.1.1.205). Catalysed by IMP dehydrogenase: ras (118191633).
2) Xanthosine 5'-phosphate => GMP. ATP + Xanthosine 5'-phosphate + Ammonia <=> AMP + Diphosphate + GMP (R01230, EC 6.3.5.2). Catalysed by GMP synthase (glutamine-hydrolysing): bur (118193559). Alternatively: ATP + Xanthosine 5'-phosphate + L-Glutamine + H2O <=> AMP + Diphosphate + GMP + L-Glutamate (R01231, EC 6.3.5.2). Catalysed by GMP synthase (glutamine-hydrolysing): bur.
3) GMP <=> GDP. ATP + GMP <=> ADP + GDP (R00332, EC 2.7.4.8). Catalysed by guanylate kinase: 118190131.
4) GDP <=> GTP. ATP + GDP <=> ADP + GTP (R00330, EC 2.7.4.6). Catalysed by nucleoside-diphosphate kinase: 118185227, awd, nmdyn-D7.

Reaction sequence 4:
1) ADP => dADP. dADP + Thioredoxin disulfide + H2O <=> Thioredoxin + ADP (R02017, EC 1.17.4.1). Catalysed by ribonucleoside-diphosphate reductase subunit M1: RnrL (118196209); ribonucleoside-diphosphate reductase subunit M2: RnrS (118205582).
2) dADP <=> dATP. ATP + dADP <=> ADP + dATP (R01137, EC 2.7.4.6). Catalysed by nucleoside-diphosphate kinase: 118185227, awd, nmdyn-D7.
3) New starting compound: GDP => dGDP. dGDP + Thioredoxin disulfide + H2O <=> GDP + Thioredoxin (R02019, EC 1.17.4.1). Catalysed by ribonucleoside-diphosphate reductase subunit M1: RnrL; ribonucleoside-diphosphate reductase subunit M2: RnrS.
4) dGDP <=> dGTP. ATP + dGDP <=> ADP + dGTP (R01857, EC 2.7.4.6). Catalysed by nucleoside-diphosphate kinase: 118185227, awd, nmdyn-D7.
5) New starting compound: CDP => dCDP. dCDP + Thioredoxin disulfide + H2O <=> Thioredoxin + CDP (R02024, EC 1.17.4.1). Catalysed by ribonucleoside-diphosphate reductase subunit M1: RnrL; ribonucleoside-diphosphate reductase subunit M2: RnrS.
6) dCDP => dCTP. ATP + dCDP <=> ADP + dCTP (R02326, EC 2.7.4.6). Catalysed by nucleoside-diphosphate kinase: 118185227, awd, nmdyn-D7.
7) New starting compound: UDP => dUDP. dUDP + Thioredoxin disulfide + H2O <=> Thioredoxin + UDP (R02018, EC 1.17.4.1). Catalysed by ribonucleoside-diphosphate reductase subunit M1: RnrL; ribonucleoside-diphosphate reductase subunit M2: RnrS.
8) dUDP => dUTP. ATP + dUDP <=> ADP + dUTP (R02331, EC 2.7.4.6). Catalysed by nucleoside-diphosphate kinase: 118185227, awd, nmdyn-D7.

Further reactions:
  AMP => IMP. AMP + H2O <=> IMP + Ammonia (R00181, EC 3.5.4.6). Catalysed by AMP deaminase: 118188776, 118183583.
  IMP => Inosine. IMP + H2O <=> Inosine + Orthophosphate (R01126, EC 3.1.3.5). Catalysed by 5'-nucleotidase: Nt5b (118201823), LOC118192306 (118192306), LOC118193941 (118193941); 5'-nucleotidase: 118191265, 118205111, 118185606.
  AMP => Adenosine. AMP + H2O <=> Adenosine + Orthophosphate (R00183, EC 3.1.3.5). Catalysed by 5'-nucleotidase: Nt5b, LOC118192306, LOC118193941; 5'-nucleotidase: 118191265, 118205111, 118185606.
  Adenosine => Inosine. Adenosine + H2O <=> Inosine + Ammonia (R01560, EC 3.5.4.4). Catalysed by adenosine deaminase: 118182323, 118194225.
  GMP => Guanosine. GMP + H2O <=> Guanosine + Orthophosphate (R01227, EC 3.1.3.5). Catalysed by 5'-nucleotidase: Nt5b, LOC118192306, LOC118193941; 5'-nucleotidase: 118191265, 118205111, 118185606.
  D-Ribose 5-phosphate => 5-Phospho-alpha-D-ribose 1-diphosphate. ATP + D-Ribose 5-phosphate <=> AMP + 5-Phospho-alpha-D-ribose 1-diphosphate (R01049, EC 2.7.6.1). Catalysed by ribose-phosphate pyrophosphokinase: 118184813, 118198091.
  1-(5'-Phosphoribosyl)-5-amino-4-imidazolecarboxamide <=> 5-Amino-4-imidazolecarboxyamide. 1-(5'-Phosphoribosyl)-5-amino-4-imidazolecarboxamide + Diphosphate <=> 5-Amino-4-imidazolecarboxyamide + 5-Phospho-alpha-D-ribose 1-diphosphate (R04378, EC 2.4.2.7). Catalysed by adenine phosphoribosyltransferase: Aprt (118184203).
  Hypoxanthine => IMP. IMP + Diphosphate <=> Hypoxanthine + 5-Phospho-alpha-D-ribose 1-diphosphate (R01132, EC 2.4.2.8). Catalysed by hypoxanthine phosphoribosyltransferase: LOC118200138 (118200138), LOC118181377 (118181377).
  dAMP <=> dADP. ATP + dAMP <=> ADP + dADP (R01547, EC 2.7.4.3). Catalysed by adenylate kinase: 118197666, Ak1, 118198417; adenylate kinase: Ak6.
  dAMP <=> Deoxyadenosine. dAMP + H2O <=> Deoxyadenosine + Orthophosphate (R02088, EC 3.1.3.5, 3.1.3.89). Catalysed by 5'-nucleotidase: Nt5b, LOC118192306, LOC118193941; 5'-deoxynucleotidase: 118199569; 5'-nucleotidase: 118191265, 118205111, 118185606.
  Deoxyadenosine => Deoxyinosine. Deoxyadenosine + H2O <=> Deoxyinosine + Ammonia (R02556, EC 3.5.4.4). Catalysed by adenosine deaminase: 118182323, 118194225.
  AMP <=> Adenine. AMP + Diphosphate <=> Adenine + 5-Phospho-alpha-D-ribose 1-diphosphate (R00190, EC 2.4.2.7). Catalysed by adenine phosphoribosyltransferase: Aprt.
  Adenosine <=> AMP. ATP + Adenosine <=> ADP + AMP (R00185, EC 2.7.1.20). Catalysed by adenosine kinase: 118193392, Adk2 (118182693).
  Xanthine => Xanthosine 5'-phosphate. Xanthosine 5'-phosphate + Diphosphate <=> Xanthine + 5-Phospho-alpha-D-ribose 1-diphosphate (R02142, EC 2.4.2.8). Catalysed by hypoxanthine phosphoribosyltransferase: LOC118200138, LOC118181377.
  Xanthosine 5'-phosphate => Xanthosine. Xanthosine 5'-phosphate + H2O <=> Xanthosine + Orthophosphate (R02719, EC 3.1.3.5). Catalysed by 5'-nucleotidase: Nt5b, LOC118192306, LOC118193941; 5'-nucleotidase: 118191265, 118205111, 118185606.
  Urea => HCO3- + Ammonia. Urea + 2 H2O <=> HCO3- + 2 Ammonia (R13420, EC 3.5.1.5). Catalysed by urease: LOC118184970 (118184970).
  ATP => ADP. ATP + H2O <=> ADP + Orthophosphate (R00086, EC 3.6.1.15). Catalysed by nucleoside-triphosphatase: 118199688.
  ATP => AMP. ATP + H2O <=> AMP + Diphosphate (R00087, EC 3.6.1.9). Catalysed by ectonucleotide pyrophosphatase/phosphodiesterase family member 1/3: LOC118189209 (118189209), LOC118192267 (118192267).
  ATP => 3',5'-Cyclic AMP. ATP <=> 3',5'-Cyclic AMP + Diphosphate (R00089, EC 4.6.1.1). Catalysed by adenylate cyclase 1: 118191600; adenylate cyclase 2: 118186485, 118187008; adenylate cyclase 3: 118187632; adenylate cyclase 5: 118188448; adenylate cyclase 8: 118184219.
  3',5'-Cyclic AMP => AMP. 3',5'-Cyclic AMP + H2O <=> AMP (R00191, EC 3.1.4.17, 3.1.4.53). Catalysed by cAMP-specific phosphodiesterase 4: 118185152; dual 3',5'-cyclic-AMP and -GMP phosphodiesterase 11: Pde11 (118182285); calcium/calmodulin-dependent 3',5'-cyclic nucleotide phosphodiesterase: LOC118192153 (118192153); cGMP-dependent 3',5'-cyclic phosphodiesterase: 118197439; high affinity cAMP-specific and IBMX-insensitive 3',5'-cyclic phosphodiesterase 8: 118198792; cAMP and cAMP-inhibited cGMP 3',5'-cyclic phosphodiesterase 10: 118187131; cGMP-inhibited 3',5'-cyclic phosphodiesterase A: 118182079.
  GMP => IMP. IMP + Ammonia + NADP+ <=> GMP + NADPH + H+ (R01134, EC 1.7.1.7). Catalysed by GMP reductase: LOC118184122 (118184122).
  Guanine => GMP. GMP + Diphosphate <=> Guanine + 5-Phospho-alpha-D-ribose 1-diphosphate (R01229, EC 2.4.2.8). Catalysed by hypoxanthine phosphoribosyltransferase: LOC118200138, LOC118181377.
  GDP => GMP. GDP + H2O <=> GMP + Orthophosphate (R00328, EC 3.6.1.6). Catalysed by ectonucleoside triphosphate diphosphohydrolase 5/6: 118193348; soluble calcium-activated nucleotidase 1: 118202524.
  dGTP => dGMP. dGTP + H2O <=> dGMP + Diphosphate (R01855, EC 3.6.1.-). Catalysed by XTP/dITP diphosphohydrolase: 118185761.
  dGMP <=> Deoxyguanosine. dGMP + H2O <=> Deoxyguanosine + Orthophosphate (R01968, EC 3.1.3.5, 3.1.3.89). Catalysed by 5'-nucleotidase: Nt5b, LOC118192306, LOC118193941; 5'-deoxynucleotidase: 118199569; 5'-nucleotidase: 118191265, 118205111, 118185606.
  dGMP <=> dGDP. ATP + dGMP <=> ADP + dGDP (R02090, EC 2.7.4.8). Catalysed by guanylate kinase: 118190131.
  N6-Succino-2-amino-2'-deoxyadenylate => dZMP. N6-Succino-2-amino-2'-deoxyadenylate <=> dZMP + Fumarate (R12851, EC 4.3.2.2). Catalysed by adenylosuccinate lyase: Adsl.
  dZMP => dZDP. dZMP + ATP <=> dZDP + ADP (R12852, EC 2.7.4.8). Catalysed by guanylate kinase: 118190131.
  dZDP => dZTP. dZDP + ATP <=> dZTP + ADP (R12853, EC 2.7.4.6). Catalysed by nucleoside-diphosphate kinase: 118185227, awd, nmdyn-D7.
  GTP => GMP. GTP + H2O <=> GMP + Diphosphate (R00426, EC 3.6.1.9). Catalysed by ectonucleotide pyrophosphatase/phosphodiesterase family member 1/3: LOC118189209, LOC118192267.
  Guanosine 3',5'-bis(diphosphate) <=> GDP. Guanosine 3',5'-bis(diphosphate) + H2O <=> GDP + Diphosphate (R00336, EC 3.1.7.2). Catalysed by guanosine-3',5'-bis(diphosphate) 3'-pyrophosphohydrolase: Mesh1 (118185013).
  GTP => 3',5'-Cyclic GMP. GTP <=> 3',5'-Cyclic GMP + Diphosphate (R00434, EC 4.6.1.1, 4.6.1.2). Catalysed by guanylate cyclase, other: 118182918, 118195508, 118195736; adenylate cyclase 1: 118191600; adenylate cyclase 2: 118186485, 118187008; adenylate cyclase 3: 118187632; adenylate cyclase 5: 118188448; adenylate cyclase 8: 118184219; guanylate cyclase soluble subunit alpha: Gycalpha99B (118188803); guanylate cyclase soluble subunit beta: Gycbeta100B (118194129); atrial natriuretic peptide receptor 1: 118189270, 118194521, 118183279; atrial natriuretic peptide receptor 2: 118204321.
  3',5'-Cyclic GMP => GMP. 3',5'-Cyclic GMP + H2O <=> GMP (R01234, EC 3.1.4.17, 3.1.4.35). Catalysed by dual 3',5'-cyclic-AMP and -GMP phosphodiesterase 11: Pde11; calcium/calmodulin-dependent 3',5'-cyclic nucleotide phosphodiesterase: LOC118192153; cGMP-specific 3',5'-cyclic phosphodiesterase, invertebrate: 118187679; cGMP-dependent 3',5'-cyclic phosphodiesterase: 118197439; cAMP and cAMP-inhibited cGMP 3',5'-cyclic phosphodiesterase 10: 118187131; cGMP-inhibited 3',5'-cyclic phosphodiesterase A: 118182079.
  IDP <=> ITP. ATP + IDP <=> ADP + ITP (R00722, EC 2.7.4.6). Catalysed by nucleoside-diphosphate kinase: 118185227, awd, nmdyn-D7.
  ITP => IMP. ITP + H2O <=> IMP + Diphosphate (R00720, EC 3.6.1.66). Catalysed by XTP/dITP diphosphohydrolase: 118185761.
  IDP => IMP. IDP + H2O <=> IMP + Orthophosphate (R00961, EC 3.6.1.6, 3.6.1.64). Catalysed by ectonucleoside triphosphate diphosphohydrolase 5/6: 118193348; soluble calcium-activated nucleotidase 1: 118202524; U8 snoRNA-decapping enzyme: 118201226.
  ADP-ribose => D-Ribose 5-phosphate. ADP-ribose + H2O <=> AMP + D-Ribose 5-phosphate (R01054, EC 3.6.1.13, 3.6.1.53). Catalysed by manganese-dependent ADP-ribose/CDP-alcohol diphosphatase: 118188538; ADP-ribose diphosphatase / 8-oxo-dGDP phosphatase / ADP-D-ribose pyrophosphorylase: LOC118202731 (118202731); ADP-ribose diphosphatase: 118180809.
  alpha-D-Ribose 1-phosphate <=> D-Ribose 5-phosphate (R01057, EC 5.4.2.2, 5.4.2.7). Catalysed by phosphoglucomutase: Pgm1 (118190036); phosphoglucomutase / phosphopentomutase: Pgm2a (118195120).
  XTP => Xanthosine 5'-phosphate. XTP + H2O <=> Xanthosine 5'-phosphate + Diphosphate (R02720, EC 3.6.1.66). Catalysed by XTP/dITP diphosphohydrolase: 118185761.
  dIDP <=> dITP. ATP + dIDP <=> ADP + dITP (R03530, EC 2.7.4.6). Catalysed by nucleoside-diphosphate kinase: 118185227, awd, nmdyn-D7.
  dITP => 2'-Deoxyinosine 5'-phosphate. dITP + H2O <=> 2'-Deoxyinosine 5'-phosphate + Diphosphate (R03531, EC 3.6.1.66). Catalysed by XTP/dITP diphosphohydrolase: 118185761.
  dIDP => 2'-Deoxyinosine 5'-phosphate. dIDP + H2O <=> 2'-Deoxyinosine 5'-phosphate + Orthophosphate (R10235, EC 3.6.1.64). Catalysed by U8 snoRNA-decapping enzyme: 118201226.
  Sulfate => Adenylyl sulfate. ATP + Sulfate <=> Diphosphate + Adenylyl sulfate (R00529, EC 2.7.7.4). Catalysed by 3'-phosphoadenosine 5'-phosphosulfate synthase: Papss (118199187).
  Adenylyl sulfate => 3'-Phosphoadenylyl sulfate. ATP + Adenylyl sulfate <=> ADP + 3'-Phosphoadenylyl sulfate (R00509, EC 2.7.1.25). Catalysed by 3'-phosphoadenosine 5'-phosphosulfate synthase: Papss.

This pathway is Purine metabolism - Stegodyphus dumicola.
KEGG pathway sdm00230
Class: Metabolism > Nucleotide metabolism

Modules complete in this genome:
  De novo purine biosynthesis, PRPP + glutamine => IMP (M00048)
  Adenine ribonucleotide biosynthesis, IMP => ADP,ATP (M00049)
  Guanine ribonucleotide biosynthesis, IMP => GDP,GTP (M00050)
  Deoxyribonucleotide biosynthesis, ADP/GDP/CDP/UDP => dATP/dGTP/dCTP/dUTP (M00053)
  PRPP biosynthesis, ribose-5P => PRPP (M00005)
